Gm42878
Organism: Mus musculus (translated from human by orthology)
Identifier: A0A0G2JDU2

Regulation collected from pathway and interaction resources:
Mapk6 (Mitogen-activated protein kinase 6) activates Gm42878 [HINT, HPRD, HuRI, IntAct, Lit-BM-17, REACH, SIGNOR, SPIKE, Sparser, iPTMnet; PMID 26972000, 32707033, 33961781, 18720373, 20936779, 21900206, 25416956, 32296183, 23602568, 20734105, 28241849, 31930160]
Mapk14 (Mitogen-activated protein kinase 14) activates Gm42878 [ACSN, Cui2007, HPRD, HPRD-phos, InnateDB, KEGG, Kinexus, NCI-PID, PhosphoNetworks, PhosphoPoint, PhosphoSite, SIGNOR, SPIKE, SignaLink3, Wang, iPTMnet, phosphoELM; PMID 11274345, 12738796, 15187187, 18039929, 18669648, 9628874, 11157753, 20936779, 18988627, 23331499]
Mapk11 (Mitogen-activated protein kinase 11) activates Gm42878 [ACSN, HPRD, HPRD-phos, InnateDB, NCI-PID, PhosphoNetworks, PhosphoPoint, PhosphoSite, SIGNOR, Wang, dbPTM, iPTMnet, phosphoELM; PMID 11274345, 12738796, 15187187, 18039929, 18669648, 9628874, 23180781, 23331499, 19690332]
Mapk4 (Mitogen-activated protein kinase 4) activates Gm42878 [HINT, HPRD, Lit-BM-17, REACH, SIGNOR, iPTMnet; PMID 21675959, 32707033, 33961781, 18720373, 23602568, 20734105]
Mapk12 (Mitogen-activated protein kinase 12) activates Gm42878 [ACSN, HPRD, InnateDB, Wang, iPTMnet; PMID 11274345, 12738796, 15187187, 18039929, 9628874]
Mapk13 (Mitogen-activated protein kinase 13) activates Gm42878 [ACSN, HPRD, InnateDB, Wang, iPTMnet; PMID 11274345, 12738796, 15187187, 18039929, 9628874]
Mapk9 (Mitogen-activated protein kinase 9) acts on Gm42878 [HPRD, PhosphoNetworks, PhosphoPoint, PhosphoSite, iPTMnet, phosphoELM; PMID 9628874, 17254968, 20734105]
Mapk1 (Mitogen-activated protein kinase 1) activates Gm42878 [HPRD, Kinexus, PhosphoNetworks, PhosphoPoint, PhosphoSite, SIGNOR, iPTMnet, phosphoELM; PMID 9628874, 21666810]
Eef2k (Eukaryotic elongation factor 2 kinase) acts on Gm42878 [HPRD, PhosphoPoint, SIGNOR; PMID 12171600]
Mapk8 acts on Gm42878 [Kinexus; PMID 9628874]
Src (Proto-oncogene tyrosine-protein kinase Src) activates Gm42878 [REACH, SIGNOR, Sparser; PMID 26042227]
Tlk1 (Serine/threonine-protein kinase tousled-like 1) activates Gm42878 [REACH, SIGNOR; PMID 35064619]
Signalling regulators without a cited paper, each acts on Gm42878: Prkaca [PhosphoSite, Reactome, iPTMnet]
E2f4 (Transcription factor E2F4) regulates transcription of Gm42878 [HTRIdb; PMID 17531812]